Organism: Ananas comosus
Source: MapMan bin assignment (PLAZA 5.0)

Genes assigned to this bin (6):
- LOC109703691 (PTI1-like tyrosine-protein kinase At3g15890)
- Aco011502
- LOC109728658 (PTI1-like tyrosine-protein kinase At3g15890)
- LOC109719334 (PTI1-like tyrosine-protein kinase At3g15890)
- Aco008248
- LOC109724863 (PTI1-like tyrosine-protein kinase At3g15890)

MapMan bin: Protein modification > phosphorylation > TKL protein kinase superfamily > receptor-like protein kinase (RLCK-XV)
Identifier: 18.4.1.44
Parent bin: Protein modification > phosphorylation > TKL protein kinase superfamily
